Protein biosynthesis > aminoacyl-tRNA synthetase activities > tyrosine-tRNA ligase
Salvia bowleyana, MapMan bin assignment (PLAZA 5.0)

Identifier: 17.2.21
Parent bin: Protein biosynthesis > aminoacyl-tRNA synthetase activities

Genes assigned to this bin (1):
- SalBow4G1042
